Cell wall organisation > hemicellulose > xylan > modification and degradation > O-acetyltransferase (RWA)
Physcomitrium patens, MapMan bin assignment (PLAZA 5.0)

Identifier: 21.2.2.2.1
Parent bin: Cell wall organisation > hemicellulose > xylan > modification and degradation

Genes assigned to this bin (4):
LOC112280032, Pp3c13_11920, Pp3c13_11924, Pp3c26_14520
